Na+-translocating NADH dehydrogenase in Reinekea forsetii Hel1 31 D35

Genome GCF_002795845.1 (Gammaproteobacteria); 7 of 7 orthologous groups present.

- NqrA, Na+-transporting NADH:ubiquinone oxidoreductase, subunit NqrA (COG1726; EC 7.2.1.1): REIFOR_RS08645 (WP_100257176.1, 445 aa)
- NqrB, Na+-transporting NADH:ubiquinone oxidoreductase, subunit NqrB (COG1805; EC 7.2.1.1): REIFOR_RS08640 (WP_100257175.1, 400 aa)
- NqrC, Na+-transporting NADH:ubiquinone oxidoreductase, subunit NqrC (COG2869; EC 7.2.1.1): REIFOR_RS08635 (WP_100257174.1, 257 aa)
- NqrD, Na+-transporting NADH:ubiquinone oxidoreductase, subunit NqrD (COG1347; EC 7.2.1.1): REIFOR_RS08630 (WP_100257173.1, 219 aa)
- NqrE, Na+-transporting NADH:ubiquinone oxidoreductase, subunit NqrE (COG2209; EC 7.2.1.1): REIFOR_RS08625 (WP_100257172.1, 202 aa)
- NqrF, Na+-transporting NADH:ubiquinone oxidoreductase, subunit NqrF (COG2871; EC 7.2.1.1): REIFOR_RS08620 (WP_100257171.1, 408 aa)
- NqrM, Na+-NQR maturation protein NqrM (COG2991): REIFOR_RS08610 (WP_100258734.1, 76 aa)
